Organism: Calamus simplicifolius
Source: MapMan bin assignment (PLAZA 5.0)

Genes assigned to this bin (4):
CALSI_Maker00032469, CALSI_Maker00009624, CALSI_Maker00039485, CALSI_Maker00027638

MapMan bin: RNA biosynthesis > transcriptional regulation > NIN-like  transcription factor superfamily > transcription factor (RKD)
Identifier: 15.5.6.1
Parent bin: RNA biosynthesis > transcriptional regulation > NIN-like  transcription factor superfamily
